Pathway: Galactose metabolism - Hyphomicrobium denitrificans ATCC 51888
KEGG pathway hdn00052
Organism: Hyphomicrobium denitrificans ATCC 51888 (Prokaryotes > Bacteria > Alphaproteobacteria > Hyphomicrobium)
Genes are placed on KEGG's reference pathway by orthology. The organism may not use every step.
Class: Metabolism > Carbohydrate metabolism

## Reactions
  UDP-alpha-D-galactose <=> UDP-glucose. UDP-glucose <=> UDP-alpha-D-galactose (R00291, EC 5.1.3.2). Catalysed by UDP-glucose 4-epimerase: Hden_0092.
  D-Glucose 1-phosphate <=> UDP-glucose. UTP + D-Glucose 1-phosphate <=> Diphosphate + UDP-glucose (R00289, EC 2.7.7.9). Catalysed by UTP--glucose-1-phosphate uridylyltransferase: Hden_2657.
  D-Glucose 1-phosphate <=> alpha-D-Glucose 6-phosphate (R00959, EC 5.4.2.2). Catalysed by phosphomannomutase / phosphoglucomutase: Hden_1865.
